Pathway: beta-Lactam resistance - Rossellomorea vietnamensis
KEGG pathway bvq01501
Organism: Rossellomorea vietnamensis (Prokaryotes > Bacteria > Bacilli > Rossellomorea)
Genes are placed on KEGG's reference pathway by orthology. The organism may not use every step.
Class: Human Diseases > Drug resistance: antimicrobial

[Interactions and regulation (reference wiring, genes placed by orthology)]
blaOXA/beta-lactamase [oxa] inhibits beta-Lactam antibiotics.
beta-Lactam antibiotics inhibits FHE72_13780 [mrcA], FHE72_18140 [pbp1b] and FHE72_08550 [acrB].
beta-Lactam antibiotics indirectly activates FHE72_08170 [oppA] group (FHE72_08170 [oppA], FHE72_08175 [oppB], FHE72_08180 [oppC], FHE72_08185 [oppD], FHE72_08190 [oppF]).
FHE72_08170 [oppA] group indirectly activates nagZ.
bla inhibits beta-Lactam antibiotics.

[Genes]
nagZ (FHE72_03560): beta-N-acetylhexosaminidase [K01207; EC 3.2.1.52]
FHE72_08170: peptide ABC transporter substrate-binding protein [K15580]
FHE72_08175: ABC transporter permease subunit [K15581]
FHE72_08180: ABC transporter permease subunit [K15582]
FHE72_08185: ATP-binding cassette domain-containing protein [K15583]
FHE72_08190: ATP-binding cassette domain-containing protein [K10823]
bla (FHE72_17245): class [K17836; EC 3.5.2.6]
FHE72_08550: MMPL family transporter [K18138]
FHE72_13780: PBP1A family penicillin-binding protein [K05366; EC 2.4.99.28, 3.4.16.4]
FHE72_18140: peptidoglycan glycosyltransferase [K03693]
blaOXA (FHE72_03985): class [K17838; EC 3.5.2.6]
beta-lactamase: beta-lactamase class D [K17838; EC 3.5.2.6]
[EC:3.5.2.6]
